EMBL GEMs Cupriavidus gilardii CR3: genome-scale metabolic model of Cupriavidus gilardii CR3
Built automatically with CarveMe from the RefSeq genome (Machado et al. 2018, PMID 30192979).

The model has 1823 reactions, 1303 metabolites and 956 genes. Metabolites by compartment: cytosol 893, periplasm 236, extracellular space 174.
The model file names no subsystems; reactions are grouped by the subsystem or pathway that their identifiers have in BiGG, VMH, KEGG or MetaCyc, so a group may be only a fragment of its pathway.

Subsystems (reactions, genes):
- Exchange and demand reactions: 176, 0
- Transport, Inner Membrane: 170, 115
- Glycerophospholipid metabolism: 141, 28
- Cofactor and Prosthetic Group Biosynthesis: 135, 117
- Cell Envelope Biosynthesis: 118, 46
- Alternate Carbon Metabolism: 97, 82
- Transport, Outer Membrane Porin: 90, 3
- Nucleotide Salvage Pathway: 84, 59
- Transport: 74, 77
- Membrane Lipid Metabolism: 54, 40
- Inorganic Ion Transport and Metabolism: 39, 32
- Lipopolysaccharide Biosynthesis / Recycling: 37, 27
- Transport, extracellular: 33, 26
- Arginine and proline metabolism: 30, 34
- Murein Recycling: 27, 17
- Transport, Outer Membrane: 25, 8
- PHAs Metabolism: 24, 2
- Purine and Pyrimidine Biosynthesis: 21, 22
- Tyrosine, Tryptophan, and Phenylalanine Metabolism: 20, 27
- Valine, leucine, and isoleucine metabolism: 18, 26
- Glycolysis / Gluconeogenesis: 18, 17
- Lysine metabolism: 17, 9
- Oxidative Phosphorylation: 17, 26
- Methionine Metabolism: 16, 14
- Histidine metabolism: 15, 18
- Reactions with no subsystem: 14, 16
- Amino acids and related molecules: 13, 7
- Threonine and Lysine Metabolism: 13, 20
- Cysteine Metabolism: 12, 17
- Pentose phosphate pathway: 12, 10
- Murein Biosynthesis: 11, 6
- Citric Acid Cycle: 10, 13
- Glycine and Serine Metabolism: 10, 12
- Folate Metabolism: 10, 9
- Alanine and Aspartate Metabolism: 9, 16
- Carbohydrates and related molecules: 9, 6
- Aromatic Compounds Degradation, B Ketoadipate pathway: 8, 9
- Tyrosine metabolism: 7, 6
- Pyruvate metabolism: 7, 10
- Phosphate and sulfur: 7, 1
- Glutamate metabolism: 7, 7
- 4 hydroxyphenylacetate catabolism: 6, 3
- Aromatic Compound degradation: 6, 5
- Lipids: 6, 4
- Vitamins and Cofactor Biosynthesis: 6, 4
- Methylglyoxal Metabolism: 5, 8
- Anaplerotic Reactions: 5, 6
- TCA cycle: 4, 3
- Nitrogen metabolism: 4, 4
- Valine, leucine and isoleucine degradation: 4, 4
- Membrane Metabolism: 4, 1
- NAD Metabolism: 4, 2
- Fatty Acid Degradation: 3, 5
- Butanoate metabolism: 3, 2
- Nucleotides and nucleic acids: 3, 2
- Sulfur metabolism: 3, 3
- Other Amino Acid Metabolism: 3, 5
- Nucleotides: 3, 3
- Pyrimidine catabolism: 3, 1
- Fatty acid activation: 3, 5
- Membrane bioenergetics: 3, 1
- Glyoxylate and dicarboxylate metabolism: 3, 6
- Glycine, serine, alanine, and threonine metabolism: 3, 3
- Purine synthesis: 2, 1
- Glycerolipid metabolism: 2, 3
- Glycine, serine and threonine metabolism: 2, 2
- Alternate Carbon and Nitrogen source, Amines and Polyamines Metabolism: 2, 2
- Starch and sucrose metabolism: 2, 2
- Transport, ABC system: 2, 9
- cyanophycin metabolism: 2, 1
- Folate biosynthesis: 2, 1
- Riboflavin metabolism: 2, 4
- Fructose and mannose metabolism: 2, 2
- Energy Metabolism: 2, 1
- Photosynthesis: 2, 1
- Putative Transporters: 2, 0
- Central Metabolism: 2, 3
- Glyoxylate Metabolism: 2, 4
- Glutathione metabolism: 2, 3
- Fatty Acid Metabolism: 2, 2
- Sugar Metabolism: 2, 1
- Biomass and maintenance functions: 2, 3
- Gluconeogenesis: 2, 1
- Respiration: 2, 1
- Benzoate degradation: 1, 2
- Urea cycle and metabolism of amino groups: 1, 1
- Aminosugars metabolism: 1, 0
- Carbohydrate Metabolism: 1, 0
- Purine metabolism (De novo): 1, 2
- Stickland Reaction: 1, 1
- Redox Metabolism: 1, 1
- Urea cycle/amino group metabolism: 1, 1
- Cellulose Metabolism: 1, 0
- Other function: 1, 1
- Pyrimidine metabolism: 1, 1
- Purine metabolism: 1, 0
- Phenylacetyl-CoA pathway: 1, 3
- Tetrahydrobiopterin: 1, 1
- Methane metabolism: 1, 7
- Wood Ljungadhl Pathway: 1, 1
- Glycolysis: 1, 2
- Calvin cycle/Pentose phosphate pathway: 1, 1
- Terpenoid backbone biosynthesis: 1, 2
- Channel-type facilitator: 1, 4
- Nucleotide Metabolism: 1, 1
- Polyprenyl Metabolism: 1, 1
- Propanoate metabolism: 1, 1
- Respiratory chain: 1, 1
- Other: 1, 0
- Amino Acid Metabolism: 1, 2
- Phenylalanine metabolism: 1, 0
- Homogentisate Pathway: 1, 1
- PEP-dependent transporter: 1, 0
- Oxidoreduction of electron transfer metabolites: 1, 1
- FUM transport: 1, 0
- SUC transport: 1, 0
- Sulfur Cysteine and methionine metabolism: 1, 0
- Cofactor and Prosthetic Group Metabolism: 1, 3
- ATP-driven transport: 1, 10
- Thiamine metabolism: 1, 0
- Tryptophan metabolism: 1, 5
- Aminosugar metabolism: 1, 1
- UREA CYCLE: 1, 3

Biomass reaction Biomass reaction: 0.000215957 10-Formyltetrahydrofolate + 0.497466 L-Alanine + 0.000215957 S-Adenosyl-L-methionine + 0.286451 L-Arginine + 0.233442 L-Asparagine + 0.233442 L-Aspartate + 52.4155 ATP + 0.00504062 Calcium + 0.00504062 Chloride + 0.000557809 Coenzyme A + 9.68419e-05 Co2+ + 0.129292 CTP + 0.000686609 Cu2+ + 0.0886878 L-Cysteine + 0.0253397 DATP + 0.0261638 DCTP + 0.0261638 DGTP + 0.0253397 DTTP + 0.000215957 Flavin adenine dinucleotide oxidized + 0.00650293 Fe2+ + 0.00756142 Fe3+ + 0.254849 L-Glutamine + 0.254849 L-Glutamate + 0.59329 Glycine + 0.208303 GTP + 47.0666 H2O + 0.0917461 L-Histidine + 0.281354 L-Isoleucine + 0.189029 Potassium + 0.436303 L-Leucine + 0.332324 L-Lysine + 0.148832 L-Methionine + 0.00840103 Magnesium + 0.000215957 5,10-Methylenetetrahydrofolate + 0.000669178 Mn2+ + 9.68419e-05 Menaquinol 8 + 0.00177318 Nicotinamide adenine dinucleotide + 0.000432883 Nicotinamide adenine dinucleotide phosphate + 0.179414 L-Phenylalanine + 0.214074 L-Proline + 0.000215957 Pyridoxal 5'-phosphate + 0.000215957 Riboflavin + 0.208977 L-Serine + 0.004201 Sulfate + 0.000215957 5,6,7,8-Tetrahydrofolate + 0.000215957 Thiamine diphosphate + 0.245675 L-Threonine + 0.0550478 L-Tryptophan + 0.133541 L-Tyrosine + 0.0968419 Undecaprenyl-diphospho-N-acetylmuramoyl-(N-acetylglucosamine)-L-ala-D-glu-meso-2,6-diaminopimeloyl-D-ala-D-ala + 0.139553 UTP + 0.409798 L-Valine + 0.000330231 Zinc => 52.2462 ADP + 52.2462 H+ + 52.242 Phosphate + 0.749462 Diphosphate